MapMan bin: Protein biosynthesis > ribosome biogenesis > large ribosomal subunit (LSU) > LSU proteome > component RPL14
Species: Triticum aestivum
Database: MapMan bin assignment (PLAZA 5.0)
Identifier: 17.1.2.1.15
Parent bin: Protein biosynthesis > ribosome biogenesis > large ribosomal subunit (LSU) > LSU proteome

Genes assigned to this bin (6):
LOC123046122, LOC123054002, LOC123127734, LOC123137513, LOC123144859, LOC123189892
